Pathway: Phosphotransferase system (PTS) - Duffyella gerundensis
KEGG pathway ege02060
Organism: Duffyella gerundensis (Prokaryotes > Bacteria > Enterobacteria > Duffyella)
Derived from the reference map by orthology, which does not show that the pathway is active here.
Class: Environmental Information Processing > Membrane transport

The phosphoenolpyruvate (PEP)-dependent phosphotransferase system (PTS) is a major mechanism used by bacteria for uptake of carbohydrates, particularly hexoses, hexitols, and disaccharides, where the source of energy is from PEP. The PTS consists of two general components, enzyme I (EI) and histidine phosphocarrier protein (HPr), and of membrane-bound sugar specific permeases (enzymes II). Each enzyme II (EII) complex consists of one or two hydrophobic integral membrane domains (domains C and D) and two hydrophilic domains (domains A and B). EII complexes may exist as distinct proteins or as a single multidomain protein. The PTS catalyzes the uptake of carbohydrates and their conversion into their respective phosphoesters during transport. There are four successive phosphoryl transfers in the PTS. Initial autophosphorylation of EI, using PEP as a substrate, is followed by transfer of the phosphoryl group from EI to HPr. EIIA catalyzes the self-phosphoryl transfer from HPr after which the phosphoryl group is transferred to histidine or cysteine residues of EIIB. The sugar is transported through the membrane-bound EIIC and is phosphorylated by the appropriate sugar-specific EIIB.

Interactions and regulation (reference wiring, genes placed by orthology):
ptsI activates ptsH by phosphorylation.
ptsH activates the complex of crr + ptsG, nagE, the complex of malX + crr, scrA, EM595_1473 [bglF], the complex of ascF + crr, the complex of treB/treB1/treB2 + crr, crr, the complex of EM595_0605 [celB]/EM595_0607 [celB]/EM595_2874 [celB] + EM595_0606 [celA]/EM595_2872 [celA] + EM595_0604 [celC]/EM595_2875 [celC], mtlA, the complex of manZ + manY + manX, the complex of EM595_p1061 [gatB] + EM595_p1060 [gatC] + EM595_p1062 [gatA], the complex of ptxC1 + ptxA + ptxB and ptsG by phosphorylation.
The complex of crr + ptsG is linked to D-Glucose 6-phosphate (relation type not given).
The complex of manZ + manY + manX is linked to D-Mannose 6-phosphate (relation type not given).
ptsG is linked to D-Glucose 6-phosphate (relation type not given).
nagE is linked to N-Acetyl-D-glucosamine 6-phosphate (relation type not given).
The complex of malX + crr is linked to Maltose 6'-phosphate/D-Glucose 6-phosphate (relation type not given).
EM595_1473 [bglF] is linked to Arbutin 6-phosphate/Salicin 6-phosphate (relation type not given).
scrA is linked to Sucrose 6-phosphate (relation type not given).
The complex of ascF + crr is linked to Arbutin 6-phosphate/Salicin 6-phosphate/6-Phospho-beta-D-glucosyl-(1,4)-D-glucose (relation type not given).
crr is linked to N-Acetylmuramic acid 6-phosphate (relation type not given).
The complex of treB/treB1/treB2 + crr is linked to alpha,alpha'-Trehalose 6-phosphate (relation type not given).
The complex of EM595_p1061 [gatB] + EM595_p1060 [gatC] + EM595_p1062 [gatA] is linked to Galactitol 1-phosphate (relation type not given).
mtlA is linked to D-Mannitol 1-phosphate (relation type not given).
The complex of ptxC1 + ptxA + ptxB is linked to L-Ascorbate 6-phosphate (relation type not given).
The complex of EM595_0605 [celB]/EM595_0607 [celB]/EM595_2874 [celB] + EM595_0606 [celA]/EM595_2872 [celA] + EM595_0604 [celC]/EM595_2875 [celC] is linked to N,N'-Diacetylchitobiose 6'-phosphate/6-Phospho-beta-D-glucosyl-(1,4)-D-glucose (relation type not given).
ptsI activates fruB/ptsH by phosphorylation.
fruB/ptsH activates fruA by phosphorylation.
D-Glucose is linked to the complex of crr + ptsG (relation type not given).
D-Mannose is linked to the complex of manZ + manY + manX (relation type not given).
fruK is linked to beta-D-Fructose 1,6-bisphosphate (relation type not given).
N-Acetyl-D-glucosamine is linked to nagE (relation type not given).
Maltose/D-Glucose is linked to the complex of malX + crr (relation type not given).
D-Glucose/D-Glucoside is linked to ptsG (relation type not given).
ptsP activates ptsO by phosphorylation.
ptsO activates ptsN by phosphorylation.
Sucrose is linked to scrA (relation type not given).
Arbutin/Salicin is linked to EM595_1473 [bglF] (relation type not given).
Arbutin/Salicin/Cellobiose is linked to the complex of ascF + crr (relation type not given).
Nitrogen is linked to ptsN (relation type not given).
alpha,alpha-Trehalose is linked to the complex of treB/treB1/treB2 + crr (relation type not given).
N-Acetylmuramate is linked to crr (relation type not given).
Galactitol is linked to the complex of EM595_p1061 [gatB] + EM595_p1060 [gatC] + EM595_p1062 [gatA] (relation type not given).
Mannitol is linked to mtlA (relation type not given).
Ascorbate is linked to the complex of ptxC1 + ptxA + ptxB (relation type not given).
Cellobiose/Chitobiose is linked to the complex of EM595_0605 [celB]/EM595_0607 [celB]/EM595_2874 [celB] + EM595_0606 [celA]/EM595_2872 [celA] + EM595_0604 [celC]/EM595_2875 [celC] (relation type not given).

Genes:
ptsI (EM595_2608): phosphoenolpyruvate-protein phosphotransferase [K08483; EC 2.7.3.9]
ptsH (EM595_2607): Phosphocarrier protein HPr [K02784]
ptsG (EM595_p0018): PTS system glucose-specific EIICBA component [K20118; EC 2.7.1.199]
crr (EM595_2609): PTS system, glucose-specific IIA component [K02777; EC 2.7.1.-]
ptsG (EM595_1452): PTS system, glucose-specific IIBC component [K02779; EC 2.7.1.199]
nagE (EM595_1089): pts system, N-acetylglucosamine-specific IIABC component [K02804; EC 2.7.1.193]
malX (EM595_1931): PTS system, maltose and glucose-specific II ABC [K02791; EC 2.7.1.199, 2.7.1.208]
scrA (EM595_p0533): PTS system sucrose-specific EIIBC component [K02810; EC 2.7.1.211]
EM595_1473: PTS sugar transporter [K02757; EC 2.7.1.-]
ascF (EM595_p0101): PTS system arbutin-, cellobiose-, and salicin-specific EIIBC component [K02753; EC 2.7.1.-]
treB (EM595_2698): PTS system trehalose-specific EIIBC component [K02819; EC 2.7.1.201]
treB1 (EM595_p0045): PTS system trehalose-specific EIIBC component [K02819; EC 2.7.1.201]
treB2 (EM595_p0060): PTS system trehalose-specific EIIBC component [K02819; EC 2.7.1.201]
mtlA (EM595_3389): PTS system, mannitol-specific IIABC component [K02800; EC 2.7.1.197]
EM595_0604: molecular chaperone TorD [K02759; EC 2.7.1.196, 2.7.1.205]
EM595_2875: hypothetical protein [K02759; EC 2.7.1.196, 2.7.1.205]
EM595_0606: hypothetical protein [K02760; EC 2.7.1.196, 2.7.1.205]
EM595_2872: PTS cellobiose transporter subunit IIB [K02760; EC 2.7.1.196, 2.7.1.205]
EM595_0605: cytochrome C biogenesis protein CcmF [K02761]
EM595_0607: cytochrome C biogenesis protein CcmF [K02761]
EM595_2874: PTS lactose transporter subunit IIC [K02761]
manX (EM595_2049): PTS system, mannose-specific IIAB component [K02794; EC 2.7.1.191]
manY (EM595_2050): Mannose permease IIC component [K02795]
manZ (EM595_2051): Mannose permease IID component [K02796]
EM595_p1062: PTS galactitol transporter subunit IIA [K02773; EC 2.7.1.200]
EM595_p1061: PTS galactitol transporter subunit IIB [K02774; EC 2.7.1.200]
EM595_p1060: PTS galactitol transporter subunit IIC [K02775]
ptxA (EM595_1821): PTS system, IIA component [K02821; EC 2.7.1.194]
ptxB (EM595_1825): putative sugar phosphotransferase component IIB [K02822; EC 2.7.1.194]
ptxC1 (EM595_1824): PTS permease IIC component [K03475]
fruB (EM595_2447): PTS system, fructose-specific IIA/fpr component [K11183; EC 2.7.1.202]
fruA (EM595_2445): PTS system, fructose-specific IIBC component [K02770; EC 2.7.1.202]
fruK (EM595_2446): fructose-1-phosphate kinase [K00882; EC 2.7.1.56]
ptsP (EM595_2859): phosphoenolpyruvate-protein phosphotransferase [K08484; EC 2.7.3.9]
ptsO (EM595_0457): Phosphocarrier protein NPr (Nitrogen-related HPr) [K08485]
ptsN (EM595_0459): nitrogen regulatory IIA protein [K02806; EC 2.7.1.-]
